daphnetin modification

Organism: Oryza barthii
Source: ObarthiiCyc enzyme list, placed on PMN pathways by enzyme name (computationally predicted pathway/genome database)

Identifier: PWY-7055
Pathway class: Coumarins Biosynthesis
Linked pathways: daphnetin -> daphnin interconversion
Expected taxonomic range: Spermatophyta
Expected taxonomic range: Spermatophyta
References: PMID 18487633, 12480941, 10403826

Summary (from the reference record of this pathway):
Simple hydroxylated and methoxylated coumarins are widely distributed in plants as well as in microorganisms and animals. Contrary to that the more complex coumarins (e.g. bicoumarins) are often highly specific for certain plant families with only limited knowledge about their metabolic scope or physiological functions. Among the estimated 1000 natural occurring coumarins so far only a minority could be linked to metabolic activities in plants such as growth and development processes, or acting as peroxyl radical scavengers [PMID 12480941] and defense agents. Daphnetin (7,8-dihydroxycoumarin), the aglycone of daphnin, has been first isolated and characterized in Hydrangea macrophylla and later on shown to be present in other plant families as well (e.g. ). Daphnetin has been reported to undergo a variety of metabolic modifications. Besides position specific glycosylation in ring position 3 ([PMID 18487633]), 4 (), 7 () and 8 ( () daphnetin was also the exclusive substrate for a O-methyltransferase forming 7-hydroxy-8-methoxycoumarin (hydrangetin) ([PMID 12480941]). Interestingly, daphnetin had also been reported as a protein kinase inhibitor ([PMID 10403826]). The fact that its methoxylation modulated the kinase inhibition and as a result influenced cold acclimation and photosystem II excitation pressure in rye ([PMID 12480941]) has been discussed as a hormone-like signaling event () which has not been reported for coumarins before.

Reactions in order:
1. daphnetin + D-glucopyranose => daphnetin-8-glucoside + H2O (EC 2.4.1.-; RXN-13454)
   no enzyme is linked to this step in the database
2. UDP-α-D-glucose + daphnetin => UDP + 4-O- β -D-glucosyl-daphnetin + H+ (EC 2.4.1.126; RXN-13450)
   no enzyme is linked to this step in the database
3. S-adenosyl-L-methionine + daphnetin => S-adenosyl-L-homocysteine + 7-hydroxy-8-methoxycoumarin + H+ (EC 2.1.1.-; RXN-13448)
   no enzyme is linked to this step in the database
4. UDP-α-D-glucose + daphnetin => UDP + 3-O-β-D-glucosyl-daphnetin + H+ (EC 2.4.1.91; RXN-13452)
   enzyme: daphnetin 3-O-glucosyltransferase, encoded by OBART07G15480

Genes (1): OBART07G15480
